L-phenylalanine biosynthesis in Meiothermus granaticius NBRC 107808

Class: Amino-acid biosynthesis. Proteins placed by automatic annotation (unreviewed entries).

Sub-pathway: phenylpyruvate from prephenate
Step 1 of 1: prephenate dehydratase (EC 4.2.1.51). Genes: pheA (Mgrana_01014, A0A399FBI7)
  prephenate + H(+) = 3-phenylpyruvate + CO2 + H2O [RHEA:21648]
